B4FQE2
Organism: Zea mays

Ligands in cell-cell communication lists:
1. A0A3L6FP20: listed by PlantPhoneDB; from orthologs
2. B6SSX2: listed by PlantPhoneDB; from orthologs